Aromatic amino acid biosynthesis in Massilia putida 6NM-7

Genome GCF_001941825.1 (Betaproteobacteria); 17 of 23 orthologous groups present.

- AroG1, 3-deoxy-D-arabino-heptulosonate 7-phosphate (DAHP) synthase (COG0722; EC 2.5.1.54): BVG12_RS15670 (WP_229503897.1, 353 aa), BVG12_RS25880 (WP_075794904.1, 353 aa)
  D-erythrose 4-phosphate + phosphoenolpyruvate + H2O = 7-phospho-2-dehydro-3-deoxy-D-arabino-heptonate + phosphate
- AroB, 3-dehydroquinate synthetase (COG0337; EC 4.2.3.4): BVG12_RS22070 (WP_075794268.1, 551 aa)
  7-phospho-2-dehydro-3-deoxy-D-arabino-heptonate = 3-dehydroquinate + phosphate
- AroQ, 3-dehydroquinate dehydratase (COG0757; EC 4.2.1.10): BVG12_RS00455 (WP_075790663.1, 148 aa), BVG12_RS16160 (WP_075796401.1, 145 aa), BVG12_RS31885 (WP_075795918.1, 149 aa)
  3-dehydroquinate = 3-dehydroshikimate + H2O
- AroE, Shikimate 5-dehydrogenase (COG0169; EC 1.1.1.25): BVG12_RS00450 (WP_075790662.1, 276 aa), BVG12_RS00460 (WP_075790664.1, 298 aa), BVG12_RS16120 (WP_075793288.1, 273 aa), BVG12_RS31875 (WP_075795916.1, 281 aa)
  shikimate + NADP(+) = 3-dehydroshikimate + NADPH + H(+)
- AroK, Shikimate kinase (COG0703; EC 2.7.1.71): BVG12_RS22070 (WP_075794268.1, 551 aa)
  shikimate + ATP = 3-phosphoshikimate + ADP + H(+)
- AroA, 5-enolpyruvylshikimate-3-phosphate synthase (COG0128; EC 2.5.1.19): BVG12_RS27895 (WP_075795243.1, 443 aa)
  3-phosphoshikimate + phosphoenolpyruvate = 5-O-(1-carboxyvinyl)-3-phosphoshikimate + phosphate
- AroC, Chorismate synthase (COG0082; EC 4.2.3.5): BVG12_RS02880 (WP_075791106.1, 364 aa)
  5-O-(1-carboxyvinyl)-3-phosphoshikimate = chorismate + phosphate
- PheA, Chorismate mutase (COG1605; EC 5.4.99.5): BVG12_RS27880 (WP_075795240.1, 356 aa)
  chorismate = prephenate
- PheA2, Prephenate dehydratase (COG0077; EC 4.2.1.51): BVG12_RS27880 (WP_075795240.1, 356 aa)
  prephenate + H(+) = 3-phenylpyruvate + CO2 + H2O
- TyrA, Prephenate dehydrogenase (COG0287; EC 1.3.1.12): BVG12_RS27890 (WP_075795242.1, 302 aa)
  prephenate + NAD(+) = 3-(4-hydroxyphenyl)pyruvate + CO2 + NADH
- TrpE, Anthranilate/para-aminobenzoate synthases component I (COG0147): BVG12_RS20230 (WP_075793972.1, 617 aa), BVG12_RS23310 (WP_075794480.1, 498 aa)
- PabA, Anthranilate/para-aminobenzoate synthase component II (glutamine amidotransferase) (COG0512): BVG12_RS23305 (WP_075794479.1, 187 aa)
- TrpD, Anthranilate phosphoribosyltransferase glycosyltransferase domain (COG0547; EC 2.4.2.18): BVG12_RS15665 (WP_075793212.1, 326 aa), BVG12_RS23300 (WP_075794478.1, 344 aa)
  N-(5-phospho-beta-D-ribosyl)anthranilate + diphosphate = 5-phospho-alpha-D-ribose 1-diphosphate + anthranilate
- TrpF, Phosphoribosylanthranilate isomerase (COG0135; EC 5.3.1.24): BVG12_RS12670 (WP_075792693.1, 231 aa)
  N-(5-phospho-beta-D-ribosyl)anthranilate = 1-(2-carboxyphenylamino)-1-deoxy-D-ribulose 5-phosphate
- TrpC, Indole-3-glycerol phosphate synthase (COG0134; EC 4.1.1.48): BVG12_RS23290 (WP_075794476.1, 266 aa)
  1-(2-carboxyphenylamino)-1-deoxy-D-ribulose 5-phosphate + H(+) = (1S,2R)-1-C-(indol-3-yl)glycerol 3-phosphate + CO2 + H2O
- TrpA, Tryptophan synthase alpha chain (COG0159; EC 4.2.1.20): BVG12_RS12660 (WP_075792691.1, 266 aa)
  (1S,2R)-1-C-(indol-3-yl)glycerol 3-phosphate + L-serine = D-glyceraldehyde 3-phosphate + L-tryptophan + H2O
- TrpB, Tryptophan synthase beta chain (COG0133; EC 4.2.1.20): BVG12_RS12665 (WP_075792692.1, 414 aa)
  (1S,2R)-1-C-(indol-3-yl)glycerol 3-phosphate + L-serine = D-glyceraldehyde 3-phosphate + L-tryptophan + H2O
Not found in this genome: AroGA (COG2876), AroG2 (COG3200), AroD (COG0710), AroK2 (COG1685), AroH (COG4401), TrpB2 (COG1350)
